Glycine and Serine Metabolism in Sphingomonas rubra CGMCC 1 9113
Subsystem of EMBL GEMs Sphingomonas rubra CGMCC 1 9113, a genome-scale metabolic model of Sphingomonas rubra CGMCC 1 9113. It holds 8 reactions and 9 genes.
The model file names no subsystems; reactions are grouped by the subsystem or pathway that their identifiers have in BiGG, VMH, KEGG or MetaCyc, so a group may be only a fragment of its pathway.

- NADP+ + D-Serine <=> 2-Aminomalonate semialdehyde + H+ + NADPH in the cytosol. D-serine dehydrogenase, encoded by WP_093331180.1.
- NADP+ + L-Serine <=> 2-Aminomalonate semialdehyde + H+ + NADPH in the cytosol. L-serine dehydrogenase (EC 1.1.1.276), encoded by WP_093331180.1 or WP_093333864.1.
- 3-Phospho-D-glycerate + NAD+ => 3-Phosphohydroxypyruvate + H+ + NADH in the cytosol. Phosphoglycerate dehydrogenase (EC 1.1.1.95), encoded by WP_093334230.1.
- 3-Phosphohydroxypyruvate + L-Glutamate => 2-Oxoglutarate + O-Phospho-L-serine in the cytosol. Phosphoserine transaminase (EC 2.6.1.52), encoded by WP_093334231.1.
- H2O + O-Phospho-L-serine => Phosphate + L-Serine in the cytosol. Phosphoserine phosphatase (L-serine) (EC 3.1.3.3), encoded by WP_093331778.1.
- L-Serine + 5,6,7,8-Tetrahydrofolate <=> Glycine + H2O + 5,10-Methylenetetrahydrofolate in the cytosol. Glycine hydroxymethyltransferase, reversible (EC 2.1.2.1), encoded by WP_093331940.1.
- Acetyl-CoA + Glycine <=> L-2-Amino-3-oxobutanoate + CoA in the cytosol. Glycine C-acetyltransferase (EC 2.3.1.37), encoded by WP_093330758.1 or WP_093333165.1.
- L-Serine => Ammonium + Pyruvate in the cytosol. L-serine deaminase (EC 4.3.1.19), encoded by WP_093334087.1.